Organism: Micromonospora lupini str. Lupac 08. Proteins placed by automatic annotation (unreviewed entries).

Other members. Genes: MILUP08_30131 (I0LDE9)

Pathway: UDP-alpha-D-xylose biosynthesis (nucleotide-sugar biosynthesis) in Micromonospora lupini str. Lupac 08.
